Menaquinone biosynthesis in Campylobacter sputorum subsp. sputorum

Class: Quinol/quinone metabolism. Proteins placed by automatic annotation (unreviewed entries).

Sub-pathway: menaquinol from 1,4-dihydroxy-2-naphthoate
Step 2 of 2: demethylmenaquinone methyltransferase (EC 2.1.1.163). Genes: ubiE_1 (NCTC12475_00755, A0A381DIQ4)
  a 2-demethylmenaquinol + S-adenosyl-L-methionine = a menaquinol + S-adenosyl-L-homocysteine + H(+) [RHEA:42640]

Not placed at a step:
Member: aminodeoxyfutalosine synthase (EC 2.5.1.120). Genes: mqnE (NCTC12475_01746, A0A381DLG7)
  3-[(1-carboxyvinyl)-oxy]benzoate + S-adenosyl-L-methionine + H2O = 6-amino-6-deoxyfutalosine + hydrogencarbonate + L-methionine + H(+) [RHEA:33075]
Member: cyclic dehypoxanthinyl futalosine synthase (EC 1.21.98.1). Genes: mqnC (NCTC12475_01680, A0A381DL69)
  dehypoxanthine futalosine + S-adenosyl-L-methionine = cyclic dehypoxanthinylfutalosinate + 5'-deoxyadenosine + L-methionine + H(+) [RHEA:33083]
Member: 5,8-dihydroxy-2-naphthoate synthase (EC 4.1.99.29). Genes: mqnD (NCTC12475_00865, A0A381DIY6)
  cyclic dehypoxanthinylfutalosinate = 1,4-dihydroxy-6-naphthoate + dihydroxyacetone [RHEA:33087]
Member: chorismate dehydratase (EC 4.2.1.151). Genes: mqnA (NCTC12475_01377, A0A381DKE0)
  chorismate = 3-[(1-carboxyvinyl)-oxy]benzoate + H2O [RHEA:40051]
